# RNA degradation - Candidatus Rickettsiella viridis
KEGG pathway rvi03018
Organism: Candidatus Rickettsiella viridis (Prokaryotes > Bacteria > other Gammaproteobacteria > Rickettsiella)
Genes are placed on KEGG's reference pathway by orthology. The organism may not use every step.
Class: Genetic Information Processing > Folding, sorting and degradation

## Genes
  rppH (RVIR1_00220): RNA pyrophosphohydrolase [K08311; EC 3.6.1.-]
  rne (RVIR1_06450): RNase E [K08300; EC 3.1.26.12]
  eno (RVIR1_04290): enolase [K01689; EC 4.2.1.11]
  pnp (RVIR1_01620): polyribonucleotide nucleotidyltransferase [K00962; EC 2.7.7.8]
  rhlE-2 (RVIR1_09140): DEAD/DEAH box helicase domain protein [K11927; EC 5.6.2.7]
  rnr (RVIR1_07000): ribonuclease R [K12573; EC 3.1.13.1]
  rho (RVIR1_12890): transcription termination factor Rho [K03628]
  dnaK (RVIR1_11600): chaperone protein DnaK [K04043]
  groL (RVIR1_11930): 60 kDa chaperonin [K04077; EC 5.6.1.7]
  hfq (RVIR1_05510): RNA-binding protein Hfq [K03666]
  pcnB (RVIR1_11310): poly(A) polymerase I [K00970; EC 2.7.7.19]
